1-deoxy-D-xylulose 5-phosphate biosynthesis in Leptospirillum ferrooxidans C2-3

Class: Metabolic intermediate biosynthesis. Proteins placed by automatic annotation (unreviewed entries).

Sub-pathway: 1-deoxy-D-xylulose 5-phosphate from D-glyceraldehyde 3-phosphate and pyruvate
Step 1 of 1: 1-deoxy-D-xylulose-5-phosphate synthase (EC 2.2.1.7). Genes: dxs (LFE_1706, I0IQ37)
  D-glyceraldehyde 3-phosphate + pyruvate + H(+) = 1-deoxy-D-xylulose 5-phosphate + CO2 [RHEA:12605]
